Tricarboxylic acid cycle in Tyrannus savana

Class: Carbohydrate metabolism. Proteins placed by automatic annotation (unreviewed entries).

Sub-pathway: isocitrate from oxaloacetate
Step 2 of 2: aconitate hydratase (EC 4.2.1.3). Genes: Aco2 (TYRSAV_R08160, A0A7L0XWM1)
  citrate = D-threo-isocitrate [RHEA:10336]

Sub-pathway: succinate from succinyl-CoA (ligase route)
Step 1 of 1: succinate--CoA ligase (ADP-forming) (EC 6.2.1.5). Genes: Sucla2 (TYRSAV_R09826, A0A7L0XQA0)
  succinate + ATP + CoA = succinyl-CoA + ADP + phosphate [RHEA:17661]
Step 1 of 1: succinate--CoA ligase (GDP-forming) (EC 6.2.1.4). Genes: Suclg2 (TYRSAV_R04217, A0A7L0XCQ7)
  GTP + succinate + CoA = succinyl-CoA + GDP + phosphate [RHEA:22120]

Sub-pathway: fumarate from succinate (eukaryal route)
Step 1 of 1: succinate dehydrogenase (EC 1.3.5.1). Genes: Sdhb (TYRSAV_R08191, A0A7L0XUG3)
  a quinone + succinate = fumarate + a quinol [RHEA:40523]

Sub-pathway: (S)-malate from fumarate
Step 1 of 1: fumarate hydratase (EC 4.2.1.2). Genes: Fh (TYRSAV_R03917, A0A7L0XNN5)
  (S)-malate = fumarate + H2O [RHEA:12460]
